Pathway: Nucleocytoplasmic transport - Falco rusticolus (gyrfalcon)
KEGG pathway frs03013
Organism: Falco rusticolus (gyrfalcon) (Eukaryotes > Animals > Birds > Falconiformes)
Derived from the reference map by orthology, which does not show that the pathway is active here.
Only part of this genome's gene assignments is listed here.
Class: Genetic Information Processing > Translation

The exchange of molecules between the nucleus and cytoplasm is mediated through nuclear pore complexes (NPCs) embedded in the nuclear envelope. The NPC is composed of highly conserved, distinct structural modules: the inner pore ring, the cytoplasmic and nuclear rings as well as the cytoplasmic filaments and the nuclear basket. Nuclear transport receptors (e.g. importins and exportins) mediate translocation of cargos through the NPC. Cargo proteins harbouring a nuclear export signal (NES) bind to exportins and Ran-GTP to form an export complex in the nucleoplasm. Nuclear export of bulk mRNA is provided by the non-karyopherin transport proteins TAP-p15 in a Ran-GTP-independent manner. Several EJC factors are known to function in mRNA export.

Genes
- EEF1A2 (119154944): elongation factor 1-alpha [K03231]
- NMD3 (119156843): 60S ribosomal export protein NMD3 [K07562]
- TPR (119155332): nucleoprotein TPR [K09291]
- UBE2I (119147093): ubiquitin-conjugating enzyme E2 I [K10577]
- SUMO1 (119151986): small ubiquitin-related modifier [K12160]
- 119156496: small ubiquitin-related modifier [K12160]
- SUMO2 (119157219): small ubiquitin-related modifier [K12160]
- RBM8A (119140171): RNA-binding protein 8A [K12876]
- MAGOH (119155657): protein mago nashi [K12877]
- THOC1 (119145470): THO complex subunit 1 [K12878]
- THOC2 (119157136): THO complex subunit 2 [K12879]
- THOC3 (119152189): THO complex subunit 3 [K12880]
- ALYREF (119154825): THO complex subunit 4 [K12881]
- NCBP1 (119141104): nuclear cap-binding protein subunit 1 [K12882]
- NCBP2 (119157478): nuclear cap-binding protein subunit 2 [K12883]
- EIF4A3 (119149593): ATP-dependent RNA helicase [K13025; EC 5.6.2.7]
- SNUPN (119151202): snurportin-1 [K13151]
- SRRM1 (119144085): serine/arginine repetitive matrix protein 1 [K13171]
- THOC5 (119146034): THO complex subunit 5 [K13174]
- THOC7 (119147466): THO complex subunit 7 [K13176]
- SEC13 (119145962): protein transport protein SEC13 [K14004]
- NXT2 (119157237): NTF2-related export protein 1/2 [K14285]
- XPOT (119149474): exportin-T [K14288]
- XPO5 (119156293): exportin-5 [K14289]
- XPO1 (119155986): exportin-1 [K14290]
- PHAX (119141379): phosphorylated adapter RNA export protein [K14291]
- NUP50 (119148492): nuclear pore complex protein Nup50 [K14295]
- NUP153 (119145685): nuclear pore complex protein Nup153 [K14296]
- NUP133 (119149931): nuclear pore complex protein Nup133 [K14300]
- NUP107 (119148717): nuclear pore complex protein Nup107 [K14301]
- NUP160 (119154338): nuclear pore complex protein Nup160 [K14303]
- NUP85 (119157248): nuclear pore complex protein Nup85 [K14304]
- NUP58 (119142760): nucleoporin p58/p45 [K14307]
- NUP54 (119150184): nuclear pore complex protein Nup54 [K14308]
- NUP93 (119157762): nuclear pore complex protein Nup93 [K14309]
- NUP188 (119154015): nuclear pore complex protein Nup188 [K14311]
- NUP155 (119141464): nuclear pore complex protein Nup155 [K14312]
- NUP210 (119146752): nuclear pore complex protein Nup210 [K14314]
- NDC1 (119155635): nucleoporin NDC1 [K14315]
- POM121 (119154123): nuclear pore complex protein Nup121 [K14316]
- RANGAP1 (119148638): Ran GTPase-activating protein 1 [K14319]
- CASC3 (119158842): protein CASC3 [K14323]
- RNPS1 (119146418): RNA-binding protein with serine-rich domain 1 [K14325]
- UPF1 (119146197): regulator of nonsense transcripts 1 [K14326; EC 5.6.2.5, 5.6.2.3]
- UPF2 (119147986): regulator of nonsense transcripts 2 [K14327]
- UPF3A (119143155): regulator of nonsense transcripts 3A isoform X1 [K14328]
- UPF3B (119157178): regulator of nonsense transcripts 3 [K14328]
- KPNA6 (119144643): importin subunit alpha-6/7 [K15042]
- KPNA5 (119149575): importin subunit alpha-6/7 [K15042]
- KPNA7 (119146922): importin subunit alpha-1/8 [K15043]
- KPNA2 (119156078): importin subunit alpha-1/8 [K15043]
- TNPO3 (119148517): transportin-3 [K15436]
- CSE1L (119154938): exportin-2 (importin alpha re-exporter) [K18423]
- 119144467: ATP-dependent RNA helicase DDX19/DBP5 [K18655; EC 5.6.2.7]
- GLE1 (119154029): nucleoporin GLE1 [K18723]
- TNPO2 (119156649): transportin-2 [K18727]
- 119140703: transportin-1 [K18752]
- TNPO1 (119141167): transportin-1 [K18752]
- IPO7 (119154520): importin-7 [K20223]
- IPO9 (119158529): importin-9 [K20224]
- TMEM33 (119146451): transmembrane protein 33 [K20724]
- KPNA3 (119142706): importin subunit alpha-4/3 [K23583]
- KPNA4 (119157095): importin subunit alpha-4/3 [K23583]
- KPNA1 (119148586): importin subunit alpha-5 [K23940]
- AHCTF1 (119156005): protein ELYS [K25129]
- XPO6 (119146002): exportin-6 [K25204]
